A KEGG organism pathway
Organism: Macaca mulatta (rhesus monkey) (Eukaryotes > Animals > Mammals > Primates)
Projected from a reference pathway through KEGG orthologs, so not all of it need apply to this organism.

[Reactions]
- 2-Aminoethylphosphonate => CMP-2-aminoethylphosphonate. CTP + 2-Aminoethylphosphonate <=> Diphosphate + CMP-2-aminoethylphosphonate (R04247, EC 2.7.7.14). Catalysed by ethanolamine-phosphate cytidylyltransferase: PCYT2 (715006).
- CMP-2-aminoethylphosphonate => Diacylglyceryl-2-aminoethylphosphonate. CMP-2-aminoethylphosphonate + 1,2-Diacyl-sn-glycerol <=> CMP + Diacylglyceryl-2-aminoethylphosphonate (R04920, EC 2.7.8.1). Catalysed by ethanolaminephosphotransferase: SELENOI (698276); choline/ethanolamine phosphotransferase: CEPT1 (702700).
- N-Trimethyl-2-aminoethylphosphonate => CMP-N-trimethyl-2-aminoethylphosphonate. CTP + N-Trimethyl-2-aminoethylphosphonate <=> Diphosphate + CMP-N-trimethyl-2-aminoethylphosphonate (R02590, EC 2.7.7.15). Catalysed by choline-phosphate cytidylyltransferase: PCYT1B (701760), PCYT1A (722105).
- CMP-N-trimethyl-2-aminoethylphosphonate => Diacylglyceryl-N-trimethyl-2-aminoethylphosphonate. CMP-N-trimethyl-2-aminoethylphosphonate + 1,2-Diacyl-sn-glycerol <=> CMP + Diacylglyceryl-N-trimethyl-2-aminoethylphosphonate (R04922, EC 2.7.8.2). Catalysed by diacylglycerol cholinephosphotransferase: CHPT1 (696056); choline/ethanolamine phosphotransferase: CEPT1.

Name of this pathway: Phosphonate and phosphinate metabolism - Macaca mulatta (rhesus monkey)
KEGG pathway mcc00440
Class: Metabolism > Metabolism of other amino acids

Natural products containing carbon-phosphorous bonds, so-called C-P compounds, are derivatives of phosphonate and phosphinate with substitution of alkyl group for hydrogen of phosphorus-hydrogen bonds. C-P compounds have been found in many organisms, but only protists and bacteria, mostly Actinobacteria, have biosynthetic capacity. A common reaction in the biosynthetic pathway is C-P bond forming reaction from phosphoenolpyruvate (PEP) to phosphonopyruvate (PnPy) catalyzed by PEP phosphomutase. 2-Aminoethylphosphonate (AEP) is the most abundant C-P compound in the natural world. AEP derivatives include phosphonoprotein, phosphonoglycan, and phosphonolipid. Other known C-P compounds are bioactive substances used in medicine (antibiotics) and agriculture (herbicide) such as fosfomycin, FR-33289, rhizocticin, and bialaphos.
